Organism: Mus musculus (translated from human by orthology)
Evidence: text mining, prediction, high-throughput screens or automatic expansion of pathway diagrams; not curated as such by hand

Text-mined or predicted regulation:
1. [this gene product] ([this gene product]) induces transcription of [this gene product] [ExTRI; PMID 12527426, 15731115, 21792930, 9182556]
2. Hsf1 (Heat shock factor protein 1) induces transcription of [this gene product] [GEREDB; PMID 8441385]
3. Transcription factors without a cited paper, each regulates transcription of [this gene product]: Ctcf, E2f4, Ets1, Fos, Gata3, Mitf, Prdm14, Runx1, Stat1, Tal1, Tfap2c [PAZAR, DoRothEA confidence D]

Target: Hsf2
Identifier: P38533
Protein name: Heat shock factor protein 2